Lysine degradation in Frankia sp. (strain EAN1pec)
Subsystem of Path2Models BMID000000140588, a genome-scale metabolic model of Frankia sp. (strain EAN1pec). It holds 10 reactions and 78 genes.
The model assigns no subsystems; reactions are grouped by the KEGG pathway of their KEGG reaction, so a group may be only a fragment of its pathway. Arrows are two-way because the pipeline did not curate directions.

1. (S)-3-Hydroxybutanoyl-CoA hydro-lyase, EC 4.2.1.-, 4.2.1.116, 4.2.1.17, 4.2.1.55
   H2O + crotonoyl-CoA(4-) <=> (S)-3-hydroxybutanoyl-CoA(4-)  (intracellular)
   Genes: Franean1_0345 or Franean1_2008 or Franean1_2500 or Franean1_2705 or Franean1_2924 or Franean1_2944 or Franean1_3139 or Franean1_4186 or Franean1_4567 or MetaCyc_GHPI_98_MONOMER or MetaCyc_GHPI_352_MONOMER or MetaCyc_GHPI_648_MONOMER or MetaCyc_GHPI_1085_MONOMER or MetaCyc_GHPI_1637_MONOMER or MetaCyc_GHPI_2024_MONOMER or MetaCyc_GHPI_2028_MONOMER or MetaCyc_GHPI_2229_MONOMER or MetaCyc_GHPI_2432_MONOMER or MetaCyc_GHPI_2473_MONOMER or MetaCyc_GHPI_2521_MONOMER or MetaCyc_GHPI_2712_MONOMER or MetaCyc_GHPI_2714_MONOMER or MetaCyc_GHPI_2726_MONOMER or MetaCyc_GHPI_2730_MONOMER or MetaCyc_GHPI_2745_MONOMER or MetaCyc_GHPI_2939_MONOMER or MetaCyc_GHPI_2944_MONOMER or MetaCyc_GHPI_3153_MONOMER or MetaCyc_GHPI_3157_MONOMER or MetaCyc_GHPI_3251_MONOMER or MetaCyc_GHPI_3602_MONOMER or MetaCyc_GHPI_4050_MONOMER or MetaCyc_GHPI_4203_MONOMER or MetaCyc_GHPI_4314_MONOMER or MetaCyc_GHPI_4331_MONOMER or MetaCyc_GHPI_4477_MONOMER or MetaCyc_GHPI_4505_MONOMER or MetaCyc_GHPI_4552_MONOMER or MetaCyc_GHPI_4582_MONOMER or MetaCyc_GHPI_4583_MONOMER or MetaCyc_GHPI_4585_MONOMER or MetaCyc_GHPI_4589_MONOMER or MetaCyc_GHPI_4613_MONOMER or MetaCyc_GHPI_4796_MONOMER or MetaCyc_GHPI_4979_MONOMER or MetaCyc_GHPI_6291_MONOMER or MetaCyc_GHPI_6948_MONOMER or MetaCyc_GHPI_6958_MONOMER
   KEGG R03026

2. (S)-3-Hydroxybutanoyl-CoA:NAD+ oxidoreductase, EC 1.1.1.157, 1.1.1.211, 1.1.1.35
   H(+) + NADH(2-) + acetoacetyl-CoA(4-) <=> (S)-3-hydroxybutanoyl-CoA(4-) + NAD(+)  (intracellular)
   Genes: Franean1_2944 or Franean1_1037 or Franean1_2189
   KEGG R01975

3. 4-Trimethylammoniobutanal:NAD+ 1-oxidoreductase, EC 1.2.1.3, 1.2.1.47
   H2O + NAD(+) + 4-trimethylammoniobutanal <=> 2 H(+) + NADH(2-) + 4-(trimethylammonio)butanoate  (intracellular)
   Genes: Franean1_2374 or Franean1_3699 or Franean1_4287 or Franean1_4733 or Franean1_6857 or Franean1_7185
   KEGG R03283

4. Butanoyl-CoA:(acceptor) 2,3-oxidoreductase, EC 1.3.1.44, 1.3.8.1, 1.3.99.2
   H(+) + NADH(2-) + crotonoyl-CoA(4-) <=> butanoyl-CoA + NAD(+)  (intracellular)
   Genes: Franean1_0098 or Franean1_1886 or Franean1_3004 or Franean1_3591 or Franean1_4561 or Franean1_6921 or MetaCyc_GHPI_1055_MONOMER or MetaCyc_GHPI_3034_MONOMER or MetaCyc_GHPI_4068_MONOMER
   KEGG R01171

5. butanoyl-CoA:NADP+ 2,3-oxidoreductase, EC 1.3.1.86
   H(+) + crotonoyl-CoA(4-) + NADPH <=> butanoyl-CoA + NADP(+)  (intracellular)
   KEGG R09738

6. L-lysine,NADPH:oxygen oxidoreductase (6-hydroxylating), EC 1.14.13.59
   H2O + N(6)-hydroxy-L-lysine zwitterion + NADP(+) <=> dioxygen + NADPH + L-lysinium(1+)  (intracellular)
   Genes: Franean1_0659 or MetaCyc_GHPI_668_MONOMER or MetaCyc_GHPI_3078_MONOMER or MetaCyc_GHPI_5976_MONOMER
   KEGG R00448

7. N6-(L-1,3-Dicarboxypropyl)-L-lysine:NAD+ oxidoreductase, EC 1.5.1.9
   H2O + L-saccharopine + NAD(+) <=> H(+) + NADH(2-) + allysine zwitterion + L-glutamate  (intracellular)
   Genes: MetaCyc_GHPI_6644_MONOMER
   KEGG R02313

8. Acetyl-CoA:acetyl-CoA C-acetyltransferase, EC 2.3.1.16, 2.3.1.9
   CoA + acetoacetyl-CoA(4-) <=> 2 acetyl-CoA(4-)  (intracellular)
   Genes: Franean1_1044 or Franean1_2711 or Franean1_2726 or Franean1_2943 or Franean1_4037 or Franean1_4577
   KEGG R00238

9. 2-Oxoadipate:lipoamde 2-oxidoreductase(decarboxylating and acceptor-succinylating), EC 1.2.4.2
   2 H(+) + 2-oxoadipate(2-) + Enzyme N6-(lipoyl)lysine <=> CO(2) + [Dihydrolipoyllysine-residue succinyltransferase] S-glutaryldihydrolipoyllysine  (intracellular)
   Genes: Franean1_0984
   KEGG R01940

10. Glutaryl-CoA:dihydrolipoamide S-succinyltransferase, EC 2.3.1.61
   dihydrolipoylprotein + glutaryl-CoA(5-) <=> CoA + [Dihydrolipoyllysine-residue succinyltransferase] S-glutaryldihydrolipoyllysine  (intracellular)
   Genes: Franean1_1779
   KEGG R02571

Genes: Franean1_2944, Franean1_1037, Franean1_2189, Franean1_0345, Franean1_2008, Franean1_2500, Franean1_2705, Franean1_2924, Franean1_3139, Franean1_4186, Franean1_4567, MetaCyc_GHPI_98_MONOMER, MetaCyc_GHPI_352_MONOMER, MetaCyc_GHPI_648_MONOMER, MetaCyc_GHPI_1085_MONOMER, MetaCyc_GHPI_1637_MONOMER, MetaCyc_GHPI_2024_MONOMER, MetaCyc_GHPI_2028_MONOMER, MetaCyc_GHPI_2229_MONOMER, MetaCyc_GHPI_2432_MONOMER, MetaCyc_GHPI_2473_MONOMER, MetaCyc_GHPI_2521_MONOMER, MetaCyc_GHPI_2712_MONOMER, MetaCyc_GHPI_2714_MONOMER, MetaCyc_GHPI_2726_MONOMER, MetaCyc_GHPI_2730_MONOMER, MetaCyc_GHPI_2745_MONOMER, MetaCyc_GHPI_2939_MONOMER, MetaCyc_GHPI_2944_MONOMER, MetaCyc_GHPI_3153_MONOMER, MetaCyc_GHPI_3157_MONOMER, MetaCyc_GHPI_3251_MONOMER, MetaCyc_GHPI_3602_MONOMER, MetaCyc_GHPI_4050_MONOMER, MetaCyc_GHPI_4203_MONOMER, MetaCyc_GHPI_4314_MONOMER, MetaCyc_GHPI_4331_MONOMER, MetaCyc_GHPI_4477_MONOMER, MetaCyc_GHPI_4505_MONOMER, MetaCyc_GHPI_4552_MONOMER, MetaCyc_GHPI_4582_MONOMER, MetaCyc_GHPI_4583_MONOMER, MetaCyc_GHPI_4585_MONOMER, MetaCyc_GHPI_4589_MONOMER, MetaCyc_GHPI_4613_MONOMER, MetaCyc_GHPI_4796_MONOMER, MetaCyc_GHPI_4979_MONOMER, MetaCyc_GHPI_6291_MONOMER, MetaCyc_GHPI_6948_MONOMER, MetaCyc_GHPI_6958_MONOMER, Franean1_1044, Franean1_2711, Franean1_2726, Franean1_2943, Franean1_4037, Franean1_4577, Franean1_0984, Franean1_0659, MetaCyc_GHPI_668_MONOMER, MetaCyc_GHPI_3078_MONOMER, MetaCyc_GHPI_5976_MONOMER, Franean1_2374, Franean1_3699, Franean1_4287, Franean1_4733, Franean1_6857, Franean1_7185, Franean1_1779, Franean1_0098, Franean1_1886, Franean1_3004, Franean1_3591, Franean1_4561, Franean1_6921, MetaCyc_GHPI_1055_MONOMER, MetaCyc_GHPI_3034_MONOMER, MetaCyc_GHPI_4068_MONOMER, MetaCyc_GHPI_6644_MONOMER